MapMan bin: Chromatin organisation > post-translational histone modification > PRC1 bifunctional histone ubiquitination and methylation reader complex > core components > modification writer component RING1
Species: Daucus carota
Database: MapMan bin assignment (PLAZA 5.0)
Identifier: 12.3.6.1.2
Parent bin: Chromatin organisation > post-translational histone modification > PRC1 bifunctional histone ubiquitination and methylation reader complex > core components

Genes assigned to this bin (3):
- DCAR_004056
- DCAR_008022
- DCAR_008024
